Mismatch repair - Ursus americanus (American black bear)
KEGG pathway uar03430
Organism: Ursus americanus (American black bear) (Eukaryotes > Animals > Mammals > Carnivora)
Projected from a reference pathway through KEGG orthologs, so not all of it need apply to this organism.
Class: Genetic Information Processing > Replication and repair

## Genes
  POLD1 (123778038): DNA polymerase delta catalytic subunit [K02327; EC 2.7.7.7]
  POLD2 (123789457): DNA polymerase delta subunit 2 [K02328]
  SSBP1 (123788864): single-stranded DNA-binding protein, mitochondrial [K03111]
  POLD3 (123804185): DNA polymerase delta subunit 3 isoform X1 [K03504]
  POLD4 (123778407): DNA polymerase delta subunit 4 isoform X1 [K03505]
  PCNA (123799561): proliferating cell nuclear antigen [K04802]
  RPA1 (123776900): replication protein A 70 kDa DNA-binding subunit isoform X1 [K07466]
  MLH1 (123792845): DNA mismatch repair protein Mlh1 isoform X1 [K08734]
  MSH2 (123785910): DNA mismatch repair protein Msh2 isoform X1 [K08735]
  MSH3 (123791524): DNA mismatch repair protein Msh3 isoform X1 [K08736]
  MSH6 (123785912): DNA mismatch repair protein Msh6 [K08737]
  MLH3 (123798974): DNA mismatch repair protein Mlh3 isoform X1 [K08739]
  RPA2 (123782338): replication protein A 32 kDa subunit [K10739]
  RPA3 (123789246): replication protein A 14 kDa subunit [K10740]
  RPA4 (123787637): LOW QUALITY PROTEIN: replication protein A 30 kDa subunit [K10741]
  EXO1 (123791270): exonuclease 1 isoform X1 [K10746; EC 3.1.-.-]
  LIG1 (123776290): LOW QUALITY PROTEIN: DNA ligase 1 [K10747; EC 6.5.1.1, 6.5.1.6, 6.5.1.7]
  RFC1 (123775408): replication factor C subunit 1 isoform X1 [K10754]
  RFC2 (123784729): replication factor C subunit 2 [K10755]
  RFC4 (123801270): replication factor C subunit 4 [K10755]
  RFC5 (123788304): replication factor C subunit 5 isoform X1 [K10756]
  RFC3 (123791920): replication factor C subunit 3 [K10756]
  PMS2 (123802488): mismatch repair endonuclease PMS2 [K10858]
